A KEGG organism pathway
Organism: Cervus canadensis (wapiti) (Eukaryotes > Animals > Mammals > Artiodactyla)
Projected from a reference pathway through KEGG orthologs, so not all of it need apply to this organism.

## Reaction sequence 1
Step 1: [Protein]-L-serine + UDP-N-acetyl-D-galactosamine => Tn antigen. UDP-N-acetyl-D-galactosamine + [Protein]-L-serine <=> UDP + Tn antigen (R05907, EC 2.4.1.41). Catalysed by polypeptide N-acetylgalactosaminyltransferase: GALNT2 (122446687), GALNTL5 (122438022), 122438893, GALNT10 (122439662), GALNT18 (122449867), GALNT8 (122423120), GALNT17 (122433415), GALNT14 (122441896), GALNT1 (122425748), GALNT9 (122454220), GALNT7 (122452848), GALNTL6 (122453221), GALNT12 (122453105), GALNT16 (122443794), GALNT15 (122445513), GALNT13 (122453875), GALNT5 (122453657), GALNT3 (122453773), GALNT6 (122427328), 122427243, 122428888.
Step 2: Tn antigen => Thomsen-Friedenreich antigen. UDP-D-galactose + Tn antigen <=> UDP + Thomsen-Friedenreich antigen (R05908, EC 2.4.1.122). Catalysed by glycoprotein-N-acetylgalactosamine 3-beta-galactosyltransferase: C1GALT1 (122438126); C1GALT1-specific chaperone 1: C1GALT1C1L (122441298), C1GALT1C1 (122435389), 122445189.
Step 3: Thomsen-Friedenreich antigen => (Gal)1 (GalNAc)1 (GlcNAc)1 (Ser/Thr)1. UDP-N-acetyl-D-glucosamine + Thomsen-Friedenreich antigen <=> UDP + G00025 (R05912, EC 2.4.1.102). Catalysed by beta-1,3-galactosyl-O-glycosyl-glycoprotein beta-1,6-N-acetylglucosaminyltransferase: 122420261, GCNT1 (122452853); N-acetylglucosaminyltransferase 3, mucin type: GCNT3 (122443539); beta-1,6-N-acetylglucosaminyltransferase 4: GCNT4 (122442976).
Step 4: From the product of step 1: Tn antigen => (GalNAc)1 (GlcNAc)1 (Ser/Thr)1. UDP-N-acetyl-D-glucosamine + Tn antigen <=> UDP + G00028 (R05909, EC 2.4.1.147). Catalysed by acetylgalactosaminyl-O-glycosyl-glycoprotein beta-1,3-N-acetylglucosaminyltransferase: B3GNT6 (122450216).
Step 5: (GalNAc)1 (GlcNAc)1 (Ser/Thr)1 => (GalNAc)1 (GlcNAc)2 (Ser/Thr)1. UDP-N-acetyl-D-glucosamine + G00028 <=> UDP + G00029 (R05915, EC 2.4.1.148). Catalysed by N-acetylglucosaminyltransferase 3, mucin type: GCNT3.
Step 6: From the product of step 1: Tn antigen => (GalNAc)1 (GlcNAc)1 (Ser/Thr)1. UDP-N-acetyl-D-glucosamine + Tn antigen <=> UDP + G00031 (R05910, EC 2.4.1.102). Catalysed by beta-1,3-galactosyl-O-glycosyl-glycoprotein beta-1,6-N-acetylglucosaminyltransferase: 122420261, GCNT1.

## Further reactions
Tn antigen => Sialyl-Tn antigen. CMP-N-acetylneuraminate + Tn antigen <=> CMP + Sialyl-Tn antigen (R05911, EC 2.4.3.3). Catalysed by alpha-N-acetylgalactosaminide alpha-2,6-sialyltransferase (sialyltransferase 7A): ST6GALNAC1 (122437155).
Thomsen-Friedenreich antigen => Sialyl T antigen. CMP-N-acetylneuraminate + Thomsen-Friedenreich antigen <=> CMP + Sialyl T antigen (R05913, EC 2.4.3.4). Catalysed by beta-galactoside alpha-2,3-sialyltransferase (sialyltransferase 4A): ST3GAL1 (122450847); beta-galactoside alpha-2,3-sialyltransferase (sialyltransferase 4B): ST3GAL2 (122420376).
Sialyl T antigen => (Gal)1 (GalNAc)1 (Neu5Ac)2 (Ser/Thr)1. CMP-N-acetylneuraminate + Sialyl T antigen <=> CMP + G00027 (R05914, EC 2.4.3.3, 2.4.3.7). Catalysed by N-acetylgalactosaminide alpha-2,6-sialyltransferase (sialyltransferase 7C): ST6GALNAC3 (122436804); N-acetylgalactosaminide alpha-2,6-sialyltransferase (sialyltransferase 7D): ST6GALNAC4 (122442199); alpha-N-acetylgalactosaminide alpha-2,6-sialyltransferase (sialyltransferase 7A): ST6GALNAC1; alpha-N-acetylgalactosaminide alpha-2,6-sialyltransferase (sialyltransferase 7B): ST6GALNAC2 (122437142).
Thomsen-Friedenreich antigen => (Gal)1 (GalNAc)1 (Neu5Ac)1 (Ser/Thr)1. CMP-N-acetylneuraminate + Thomsen-Friedenreich antigen <=> CMP + G10794 (R12704, EC 2.4.3.3). Catalysed by alpha-N-acetylgalactosaminide alpha-2,6-sialyltransferase (sialyltransferase 7A): ST6GALNAC1; alpha-N-acetylgalactosaminide alpha-2,6-sialyltransferase (sialyltransferase 7B): ST6GALNAC2.
Thomsen-Friedenreich antigen => (Gal)1 (GalNAc)1 (GlcNAc)1 (Ser/Thr)1. UDP-N-acetyl-D-glucosamine + Thomsen-Friedenreich antigen <=> UDP + G13153 (R12705). Catalysed by beta-1,3-N-acetylglucosaminyltransferase 3: B3GNT3 (122440724).
(GalNAc)1 (GlcNAc)1 (Ser/Thr)1 => (Gal)1 (GalNAc)1 (GlcNAc)1 (Ser/Thr)1. UDP-D-galactose + G00031 <=> UDP + G00032 (R07628, EC 2.4.1.-). Catalysed by beta-1,4-galactosyltransferase 5: B4GALT5 (122448098).

Name of this pathway: Mucin type O-glycan biosynthesis - Cervus canadensis (wapiti)
KEGG pathway ccad00512
Class: Metabolism > Glycan biosynthesis and metabolism

## Modules complete in this genome
O-glycan biosynthesis, mucin type core (M00056)
